Pathway: Fatty acid biosynthesis - Pectobacterium versatile
KEGG pathway pvz00061
Organism: Pectobacterium versatile (Prokaryotes > Bacteria > Enterobacteria > Pectobacterium)
Projected from a reference pathway through KEGG orthologs, so not all of it need apply to this organism.
Class: Metabolism > Lipid metabolism

[Fatty acid biosynthesis, elongation (module M00083, complete in this genome)]
1. Acetyl-[acyl-carrier protein] + Malonyl-[acyl-carrier protein] => Acetoacetyl-[acp]. Acetyl-[acyl-carrier protein] + Malonyl-[acyl-carrier protein] <=> Acetoacetyl-[acp] + CO2 + Acyl-carrier protein (R04355, EC 2.3.1.179, 2.3.1.41). Catalysed by 3-oxoacyl-[acyl-carrier-protein] synthase I: fabB (OA04_30540); 3-oxoacyl-[acyl-carrier-protein] synthase II: fabF (OA04_17430).
2. Acetoacetyl-[acp] <=> (3R)-3-Hydroxybutanoyl-[acyl-carrier protein]. (3R)-3-Hydroxybutanoyl-[acyl-carrier protein] + NADP+ <=> Acetoacetyl-[acp] + NADPH + H+ (R04533, EC 1.1.1.100). Catalysed by 3-oxoacyl-[acyl-carrier protein] reductase: fabG_1 (OA04_16700), fabG_2 (OA04_16710), fabG_3 (OA04_17410).
3. (3R)-3-Hydroxybutanoyl-[acyl-carrier protein] <=> But-2-enoyl-[acyl-carrier protein]. (3R)-3-Hydroxybutanoyl-[acyl-carrier protein] <=> But-2-enoyl-[acyl-carrier protein] + H2O (R04428, EC 4.2.1.59). Catalysed by 3-hydroxyacyl-[acyl-carrier protein] dehydratase / trans-2-decenoyl-[acyl-carrier protein] isomerase: fabA (OA04_16890); 3-hydroxyacyl-[acyl-carrier-protein] dehydratase: fabZ (OA04_10980).
4. But-2-enoyl-[acyl-carrier protein] <=> Butyryl-[acp]. Butyryl-[acp] + NAD+ <=> But-2-enoyl-[acyl-carrier protein] + NADH + H+ (R04429, EC 1.3.1.9). Catalysed by enoyl-[acyl-carrier protein] reductase I: fabI (OA04_19180). Alternatively: Butyryl-[acp] + NADP+ <=> But-2-enoyl-[acyl-carrier protein] + NADPH + H+ (R04430, EC 1.3.1.10). Catalysed by enoyl-[acyl-carrier protein] reductase I: fabI.
5. Butyryl-[acp] + Malonyl-[acyl-carrier protein] => 3-Oxohexanoyl-[acp]. Butyryl-[acp] + Malonyl-[acyl-carrier protein] <=> 3-Oxohexanoyl-[acp] + CO2 + Acyl-carrier protein (R04952, EC 2.3.1.179, 2.3.1.41). Catalysed by 3-oxoacyl-[acyl-carrier-protein] synthase I: fabB; 3-oxoacyl-[acyl-carrier-protein] synthase II: fabF.
6. 3-Oxohexanoyl-[acp] <=> (3R)-3-Hydroxyhexanoyl-[acyl-carrier protein]. (3R)-3-Hydroxyhexanoyl-[acyl-carrier protein] + NADP+ <=> 3-Oxohexanoyl-[acp] + NADPH + H+ (R04953, EC 1.1.1.100). Catalysed by 3-oxoacyl-[acyl-carrier protein] reductase: fabG_1, fabG_2, fabG_3.
7. (3R)-3-Hydroxyhexanoyl-[acyl-carrier protein] <=> trans-Hex-2-enoyl-[acp]. (3R)-3-Hydroxyhexanoyl-[acyl-carrier protein] <=> trans-Hex-2-enoyl-[acp] + H2O (R04954, EC 4.2.1.59). Catalysed by 3-hydroxyacyl-[acyl-carrier protein] dehydratase / trans-2-decenoyl-[acyl-carrier protein] isomerase: fabA; 3-hydroxyacyl-[acyl-carrier-protein] dehydratase: fabZ.
8. trans-Hex-2-enoyl-[acp] <=> Hexanoyl-[acp]. Hexanoyl-[acp] + NAD+ <=> trans-Hex-2-enoyl-[acp] + NADH + H+ (R04955, EC 1.3.1.9). Catalysed by enoyl-[acyl-carrier protein] reductase I: fabI. Alternatively: Hexanoyl-[acp] + NADP+ <=> trans-Hex-2-enoyl-[acp] + NADPH + H+ (R04956, EC 1.3.1.10). Catalysed by enoyl-[acyl-carrier protein] reductase I: fabI.
9. Hexanoyl-[acp] + Malonyl-[acyl-carrier protein] => 3-Oxooctanoyl-[acp]. Hexanoyl-[acp] + Malonyl-[acyl-carrier protein] <=> 3-Oxooctanoyl-[acp] + CO2 + Acyl-carrier protein (R04957, EC 2.3.1.179, 2.3.1.41). Catalysed by 3-oxoacyl-[acyl-carrier-protein] synthase I: fabB; 3-oxoacyl-[acyl-carrier-protein] synthase II: fabF.
10. 3-Oxooctanoyl-[acp] <=> (3R)-3-Hydroxyoctanoyl-[acyl-carrier protein]. (3R)-3-Hydroxyoctanoyl-[acyl-carrier protein] + NADP+ <=> 3-Oxooctanoyl-[acp] + NADPH + H+ (R04536, EC 1.1.1.100). Catalysed by 3-oxoacyl-[acyl-carrier protein] reductase: fabG_1, fabG_2, fabG_3.
11. (3R)-3-Hydroxyoctanoyl-[acyl-carrier protein] <=> trans-Oct-2-enoyl-[acp]. (3R)-3-Hydroxyoctanoyl-[acyl-carrier protein] <=> trans-Oct-2-enoyl-[acp] + H2O (R04537, EC 4.2.1.59). Catalysed by 3-hydroxyacyl-[acyl-carrier protein] dehydratase / trans-2-decenoyl-[acyl-carrier protein] isomerase: fabA; 3-hydroxyacyl-[acyl-carrier-protein] dehydratase: fabZ.
12. trans-Oct-2-enoyl-[acp] <=> Octanoyl-[acp]. Octanoyl-[acp] + NAD+ <=> trans-Oct-2-enoyl-[acp] + NADH + H+ (R04958, EC 1.3.1.9). Catalysed by enoyl-[acyl-carrier protein] reductase I: fabI. Alternatively: Octanoyl-[acp] + NADP+ <=> trans-Oct-2-enoyl-[acp] + NADPH + H+ (R04959, EC 1.3.1.10). Catalysed by enoyl-[acyl-carrier protein] reductase I: fabI.
13. Octanoyl-[acp] + Malonyl-[acyl-carrier protein] => 3-Oxodecanoyl-[acp]. Octanoyl-[acp] + Malonyl-[acyl-carrier protein] <=> 3-Oxodecanoyl-[acp] + CO2 + Acyl-carrier protein (R04960, EC 2.3.1.179, 2.3.1.41). Catalysed by 3-oxoacyl-[acyl-carrier-protein] synthase I: fabB; 3-oxoacyl-[acyl-carrier-protein] synthase II: fabF.
14. 3-Oxodecanoyl-[acp] <=> (3R)-3-Hydroxydecanoyl-[acyl-carrier protein]. (3R)-3-Hydroxydecanoyl-[acyl-carrier protein] + NADP+ <=> 3-Oxodecanoyl-[acp] + NADPH (R04534, EC 1.1.1.100). Catalysed by 3-oxoacyl-[acyl-carrier protein] reductase: fabG_1, fabG_2, fabG_3.
15. (3R)-3-Hydroxydecanoyl-[acyl-carrier protein] <=> trans-Dec-2-enoyl-[acp]. (3R)-3-Hydroxydecanoyl-[acyl-carrier protein] <=> trans-Dec-2-enoyl-[acp] + H2O (R04535, EC 4.2.1.59). Catalysed by 3-hydroxyacyl-[acyl-carrier protein] dehydratase / trans-2-decenoyl-[acyl-carrier protein] isomerase: fabA; 3-hydroxyacyl-[acyl-carrier-protein] dehydratase: fabZ.
16. trans-Dec-2-enoyl-[acp] <=> Decanoyl-[acp]. Decanoyl-[acp] + NAD+ <=> trans-Dec-2-enoyl-[acp] + NADH + H+ (R04961, EC 1.3.1.9). Catalysed by enoyl-[acyl-carrier protein] reductase I: fabI. Alternatively: Decanoyl-[acp] + NADP+ <=> trans-Dec-2-enoyl-[acp] + NADPH + H+ (R04962, EC 1.3.1.10). Catalysed by enoyl-[acyl-carrier protein] reductase I: fabI.
17. Decanoyl-[acp] + Malonyl-[acyl-carrier protein] => 3-Oxododecanoyl-[acp]. Decanoyl-[acp] + Malonyl-[acyl-carrier protein] <=> 3-Oxododecanoyl-[acp] + CO2 + Acyl-carrier protein (R04963, EC 2.3.1.179, 2.3.1.41). Catalysed by 3-oxoacyl-[acyl-carrier-protein] synthase I: fabB; 3-oxoacyl-[acyl-carrier-protein] synthase II: fabF.
18. 3-Oxododecanoyl-[acp] <=> (3R)-3-Hydroxydodecanoyl-[acyl-carrier protein]. (3R)-3-Hydroxydodecanoyl-[acyl-carrier protein] + NADP+ <=> 3-Oxododecanoyl-[acp] + NADPH + H+ (R04964, EC 1.1.1.100). Catalysed by 3-oxoacyl-[acyl-carrier protein] reductase: fabG_1, fabG_2, fabG_3.
19. (3R)-3-Hydroxydodecanoyl-[acyl-carrier protein] <=> trans-Dodec-2-enoyl-[acp]. (3R)-3-Hydroxydodecanoyl-[acyl-carrier protein] <=> trans-Dodec-2-enoyl-[acp] + H2O (R04965, EC 4.2.1.59). Catalysed by 3-hydroxyacyl-[acyl-carrier protein] dehydratase / trans-2-decenoyl-[acyl-carrier protein] isomerase: fabA; 3-hydroxyacyl-[acyl-carrier-protein] dehydratase: fabZ.
20. trans-Dodec-2-enoyl-[acp] <=> Dodecanoyl-[acyl-carrier protein]. Dodecanoyl-[acyl-carrier protein] + NAD+ <=> trans-Dodec-2-enoyl-[acp] + NADH + H+ (R04724, EC 1.3.1.9). Catalysed by enoyl-[acyl-carrier protein] reductase I: fabI. Alternatively: Dodecanoyl-[acyl-carrier protein] + NADP+ <=> trans-Dodec-2-enoyl-[acp] + NADPH + H+ (R04725, EC 1.3.1.10). Catalysed by enoyl-[acyl-carrier protein] reductase I: fabI.
21. Dodecanoyl-[acyl-carrier protein] + Malonyl-[acyl-carrier protein] => 3-Oxotetradecanoyl-[acp]. Dodecanoyl-[acyl-carrier protein] + Malonyl-[acyl-carrier protein] <=> 3-Oxotetradecanoyl-[acp] + CO2 + Acyl-carrier protein (R04726, EC 2.3.1.179, 2.3.1.41). Catalysed by 3-oxoacyl-[acyl-carrier-protein] synthase I: fabB; 3-oxoacyl-[acyl-carrier-protein] synthase II: fabF.
22. 3-Oxotetradecanoyl-[acp] <=> (3R)-3-Hydroxytetradecanoyl-[acyl-carrier protein]. (3R)-3-Hydroxytetradecanoyl-[acyl-carrier protein] + NADP+ <=> 3-Oxotetradecanoyl-[acp] + NADPH + H+ (R04566, EC 1.1.1.100). Catalysed by 3-oxoacyl-[acyl-carrier protein] reductase: fabG_1, fabG_2, fabG_3.
23. (3R)-3-Hydroxytetradecanoyl-[acyl-carrier protein] <=> trans-Tetradec-2-enoyl-[acp]. (3R)-3-Hydroxytetradecanoyl-[acyl-carrier protein] <=> trans-Tetradec-2-enoyl-[acp] + H2O (R04568, EC 4.2.1.59). Catalysed by 3-hydroxyacyl-[acyl-carrier protein] dehydratase / trans-2-decenoyl-[acyl-carrier protein] isomerase: fabA; 3-hydroxyacyl-[acyl-carrier-protein] dehydratase: fabZ.
24. trans-Tetradec-2-enoyl-[acp] <=> Tetradecanoyl-[acp]. Tetradecanoyl-[acp] + NAD+ <=> trans-Tetradec-2-enoyl-[acp] + NADH + H+ (R04966, EC 1.3.1.9). Catalysed by enoyl-[acyl-carrier protein] reductase I: fabI. Alternatively: Tetradecanoyl-[acp] + NADP+ <=> trans-Tetradec-2-enoyl-[acp] + NADPH + H+ (R04967, EC 1.3.1.10). Catalysed by enoyl-[acyl-carrier protein] reductase I: fabI.
25. Tetradecanoyl-[acp] + Malonyl-[acyl-carrier protein] => 3-Oxohexadecanoyl-[acp]. Tetradecanoyl-[acp] + Malonyl-[acyl-carrier protein] <=> 3-Oxohexadecanoyl-[acp] + CO2 + Acyl-carrier protein (R04968, EC 2.3.1.179, 2.3.1.41). Catalysed by 3-oxoacyl-[acyl-carrier-protein] synthase I: fabB; 3-oxoacyl-[acyl-carrier-protein] synthase II: fabF.
26. 3-Oxohexadecanoyl-[acp] <=> (3R)-3-Hydroxypalmitoyl-[acyl-carrier protein]. (3R)-3-Hydroxypalmitoyl-[acyl-carrier protein] + NADP+ <=> 3-Oxohexadecanoyl-[acp] + NADPH + H+ (R04543, EC 1.1.1.100). Catalysed by 3-oxoacyl-[acyl-carrier protein] reductase: fabG_1, fabG_2, fabG_3.
27. (3R)-3-Hydroxypalmitoyl-[acyl-carrier protein] <=> trans-Hexadec-2-enoyl-[acp]. (3R)-3-Hydroxypalmitoyl-[acyl-carrier protein] <=> trans-Hexadec-2-enoyl-[acp] + H2O (R04544, EC 4.2.1.59). Catalysed by 3-hydroxyacyl-[acyl-carrier protein] dehydratase / trans-2-decenoyl-[acyl-carrier protein] isomerase: fabA; 3-hydroxyacyl-[acyl-carrier-protein] dehydratase: fabZ.
28. trans-Hexadec-2-enoyl-[acp] <=> Hexadecanoyl-[acp]. Hexadecanoyl-[acp] + NAD+ <=> trans-Hexadec-2-enoyl-[acp] + NADH + H+ (R04969, EC 1.3.1.9). Catalysed by enoyl-[acyl-carrier protein] reductase I: fabI. Alternatively: Hexadecanoyl-[acp] + NADP+ <=> trans-Hexadec-2-enoyl-[acp] + NADPH + H+ (R04970, EC 1.3.1.10). Catalysed by enoyl-[acyl-carrier protein] reductase I: fabI.

[Fatty acid biosynthesis, initiation (module M00082, complete in this genome)]
1. Acetyl-CoA <=> Malonyl-CoA. ATP + Acetyl-CoA + HCO3- <=> ADP + Orthophosphate + Malonyl-CoA (R00742, EC 6.4.1.2). Catalysed by acetyl-CoA carboxylase, biotin carboxylase subunit: accC (OA04_02960); acetyl-CoA carboxylase carboxyl transferase subunit alpha: accA (OA04_11030); acetyl-CoA carboxylase carboxyl transferase subunit beta: accD (OA04_30470); acetyl-CoA carboxylase biotin carboxyl carrier protein: accB (OA04_02970).
2. Malonyl-CoA => Malonyl-[acyl-carrier protein]. Malonyl-CoA + Acyl-carrier protein <=> CoA + Malonyl-[acyl-carrier protein] (R01626, EC 2.3.1.39). Catalysed by [acyl-carrier-protein] S-malonyltransferase: fabD (OA04_17400).
3. From the substrate of step 1: Acetyl-CoA => Acetyl-[acyl-carrier protein]. Reaction R01624. No gene is listed for this step.
4. Acetyl-[acyl-carrier protein] + Malonyl-[acyl-carrier protein] => Acetoacetyl-[acp]. Reaction R04355 (fabB, fabF), as in step 1 of module M00083.
Alternative to steps 3-4: Acetyl-CoA + Malonyl-[acyl-carrier protein] => Acetoacetyl-[acp]. Acetyl-CoA + Malonyl-[acyl-carrier protein] <=> Acetoacetyl-[acp] + CoA + CO2 (R10707, EC 2.3.1.180). Catalysed by 3-oxoacyl-[acyl-carrier-protein] synthase III: OA04_01220, fabH (OA04_17390).

[Further reactions]
Hexadecanoic acid => Palmitoyl-CoA. ATP + Hexadecanoic acid + CoA <=> AMP + Palmitoyl-CoA + Diphosphate (R01280, EC 6.2.1.3). Catalysed by long-chain-fatty-acid---CoA ligase: fadD (OA04_23250), lcfH (OA04_38720).
Acyl-[acyl-carrier protein] + Malonyl-[acyl-carrier protein] => 3-Oxoacyl-[acyl-carrier protein]. Acyl-[acyl-carrier protein] + Malonyl-[acyl-carrier protein] <=> 3-Oxoacyl-[acyl-carrier protein] + CO2 + Acyl-carrier protein (R02768, EC 2.3.1.179, 2.3.1.41). Catalysed by 3-oxoacyl-[acyl-carrier-protein] synthase I: fabB; 3-oxoacyl-[acyl-carrier-protein] synthase II: fabF.
3-Oxoacyl-[acyl-carrier protein] <=> (3R)-3-Hydroxyacyl-[acyl-carrier protein]. (3R)-3-Hydroxyacyl-[acyl-carrier protein] + NADP+ <=> 3-Oxoacyl-[acyl-carrier protein] + NADPH + H+ (R02767, EC 1.1.1.100). Catalysed by 3-oxoacyl-[acyl-carrier protein] reductase: fabG_1, fabG_2, fabG_3.
(3R)-3-Hydroxyacyl-[acyl-carrier protein] <=> trans-2,3-Dehydroacyl-[acyl-carrier protein]. (3R)-3-Hydroxyacyl-[acyl-carrier protein] <=> trans-2,3-Dehydroacyl-[acyl-carrier protein] + H2O (R10208, EC 4.2.1.59). Catalysed by 3-hydroxyacyl-[acyl-carrier protein] dehydratase / trans-2-decenoyl-[acyl-carrier protein] isomerase: fabA; 3-hydroxyacyl-[acyl-carrier-protein] dehydratase: fabZ.
trans-2,3-Dehydroacyl-[acyl-carrier protein] <=> Acyl-[acyl-carrier protein]. Acyl-[acyl-carrier protein] + NAD+ <=> trans-2,3-Dehydroacyl-[acyl-carrier protein] + NADH + H+ (R01403, EC 1.3.1.9). Catalysed by enoyl-[acyl-carrier protein] reductase I: fabI.
trans-2,3-Dehydroacyl-[acyl-carrier protein] <=> Acyl-[acyl-carrier protein]. Acyl-[acyl-carrier protein] + NADP+ <=> trans-2,3-Dehydroacyl-[acyl-carrier protein] + NADPH + H+ (R01404, EC 1.3.1.10). Catalysed by enoyl-[acyl-carrier protein] reductase I: fabI.
Hexadecanoyl-[acp] + Malonyl-[acyl-carrier protein] => 3-Oxostearoyl-[acp]. Hexadecanoyl-[acp] + Malonyl-[acyl-carrier protein] <=> 3-Oxostearoyl-[acp] + Acyl-carrier protein + CO2 (R07762, EC 2.3.1.179, 2.3.1.41). Catalysed by 3-oxoacyl-[acyl-carrier-protein] synthase I: fabB; 3-oxoacyl-[acyl-carrier-protein] synthase II: fabF.
3-Oxostearoyl-[acp] <=> (3R)-3-Hydroxyoctadecanoyl-[acyl-carrier protein]. 3-Oxostearoyl-[acp] + NADPH + H+ <=> (3R)-3-Hydroxyoctadecanoyl-[acyl-carrier protein] + NADP+ (R07763, EC 1.1.1.100). Catalysed by 3-oxoacyl-[acyl-carrier protein] reductase: fabG_1, fabG_2, fabG_3.
(3R)-3-Hydroxyoctadecanoyl-[acyl-carrier protein] <=> (2E)-Octadecenoyl-[acp]. (3R)-3-Hydroxyoctadecanoyl-[acyl-carrier protein] <=> (2E)-Octadecenoyl-[acp] + H2O (R07764, EC 2.3.1.-, 4.2.1.-). Catalysed by 3-hydroxyacyl-[acyl-carrier-protein] dehydratase: fabZ.
(2E)-Octadecenoyl-[acp] <=> Octadecanoyl-[acyl-carrier protein]. (2E)-Octadecenoyl-[acp] + NADH + H+ <=> Octadecanoyl-[acyl-carrier protein] + NAD+ (R07765, EC 1.3.1.9). Catalysed by enoyl-[acyl-carrier protein] reductase I: fabI.
trans-Dec-2-enoyl-[acp] <=> cis-Dec-3-enoyl-[acp] (R07639, EC 5.3.3.14). Catalysed by 3-hydroxyacyl-[acyl-carrier protein] dehydratase / trans-2-decenoyl-[acyl-carrier protein] isomerase: fabA.
Long-chain fatty acid => Long-chain acyl-CoA. ATP + Long-chain fatty acid + CoA <=> AMP + Diphosphate + Long-chain acyl-CoA (R00390, EC 6.2.1.3). Catalysed by long-chain-fatty-acid---CoA ligase: fadD, lcfH.

[Modules complete in this genome]
beta-Oxidation, acyl-CoA synthesis (M00086)
Fatty acid biosynthesis, initiation (M00082)
Fatty acid biosynthesis, elongation (M00083)
